Organism: Cucumis sativus
Source: MapMan bin assignment (MapMan store resource 536)

Genes assigned to this bin (3):
- csav3_2g013440
- csav3_2g013640
- csav3_5g025230

MapMan bin: Coenzyme metabolism > chlorophyll metabolism > chlorophyll catabolism > chlorophyllase (CLH)
Identifier: 7.13.2.1
Parent bin: Coenzyme metabolism > chlorophyll metabolism > chlorophyll catabolism
